L-histidine degradation into L-glutamate in Vulgatibacter incomptus

Class: Amino-acid degradation. Proteins placed by automatic annotation (unreviewed entries).

Sub-pathway: N-formimidoyl-L-glutamate from L-histidine
Step 1 of 3: histidine ammonia-lyase (EC 4.3.1.3). Genes: hutH (AKJ08_0892, A0A0K1PAG1)
  L-histidine = trans-urocanate + NH4(+) [RHEA:21232]
Step 2 of 3: urocanate hydratase (EC 4.2.1.49). Genes: hutU (AKJ08_2011, A0A0K1PES7)
  4-imidazolone-5-propanoate = trans-urocanate + H2O [RHEA:13101]
Step 3 of 3: imidazolonepropionase (EC 3.5.2.7). Genes: hutI (AKJ08_1999, A0A0K1PDM9)
  4-imidazolone-5-propanoate + H2O = N-formimidoyl-L-glutamate [RHEA:23660]
